One subsystem of 1891186.3 (emmamglass/ProbioticsAndWomensHealth), a genome-scale metabolic model of Vibrio aphrogenes: 3 reactions and 5 genes.
The model file names no subsystems; reactions are grouped by the subsystem or pathway that their identifiers have in BiGG, VMH, KEGG or MetaCyc, so a group may be only a fragment of its pathway.
The model names genes by KEGG entries, such as bxe:Bxe_A0172. These are probably homologs, not this organism's own genes.

1. D-Glucuronolactone:NAD+ oxidoreductase, EC 1.2.1.3
   Glucurone + 2 H2O + NAD <=> D-Glucarate + NADH + 3 H+  (cytosol)
   Genes: bxe:Bxe_A0172

2. rxn07486, EC 2.7.1.69
   L-Ascorbate + Protein N-pros-phosphohistidine <=> L-Ascorbate 6-phosphate + Protein histidine  (cytosol)
   Genes: ecas:ECBG_01692 or vsh:BSZ05_17820 or vqi:CCZ37_18395

3. L-ascorbate 6-phosphate lactonase, EC 3.1.1.-
   L-Ascorbate 6-phosphate + H2O <=> 3-keto-L-gulonate-6-phosphate  (cytosol)
   Genes: vsh:BSZ05_17810

Subsystem: Ascorbate and aldarate metabolism